Transport, Outer Membrane Porin in Hyphomonas adhaerens MHS 3
Subsystem of EMBL GEMs Hyphomonas adhaerens MHS 3, a genome-scale metabolic model of Hyphomonas adhaerens MHS 3. It holds 61 reactions and 3 genes.
The model file names no subsystems; reactions are grouped by the subsystem or pathway that their identifiers have in BiGG, VMH, KEGG or MetaCyc, so a group may be only a fragment of its pathway.

1. LalaDgluMdapDala (pentapeptide) transport via diffusion (extracellular to periplasm)
   L-alanine-D-glutamate-meso-2,6-diaminoheptanedioate-D-alanine [extracellular space] <=> L-alanine-D-glutamate-meso-2,6-diaminoheptanedioate-D-alanine [periplasm]

2. Acetate transport via diffusion (extracellular to periplasm)
   Acetate [extracellular space] <=> Acetate [periplasm]
   Genes: WP_035569938.1 or WP_051596351.1

3. D-alanyl-D-alanine (DalaDala) transport via diffusion (extracellular to periplasm)
   D-Alanyl-D-alanine [extracellular space] <=> D-Alanyl-D-alanine [periplasm]

4. Arsenite transport via diffusion (extracellular to periplasm)
   Arsenite [extracellular space] <=> Arsenite [periplasm]

5. L-aspartate transport via diffusion (extracellular to periplasm)
   L-Aspartate [extracellular space] <=> L-Aspartate [periplasm]

6. Butanesulfonate transport via diffusion (extracellular to periplasm)
   Butanesulfonate [extracellular space] <=> Butanesulfonate [periplasm]
   Genes: WP_035569938.1 or WP_051596351.1

7. Butyrate transport via diffusion (extracellular to periplasm)
   Butyrate (n-C4:0) [extracellular space] <=> Butyrate (n-C4:0) [periplasm]
   Genes: WP_035569938.1 or WP_051596351.1

8. Calcium (Ca+2) transport via diffusion (extracellular to periplasm), EC 3.6.3.8
   Calcium [extracellular space] <=> Calcium [periplasm]
   Genes: WP_035569938.1 or WP_051596351.1

9. Cadmium (Cd+2) transport via diffusion (extracellular to periplasm)
   Cadmium [extracellular space] <=> Cadmium [periplasm]
   Genes: WP_035569938.1 or WP_051596351.1

10. Chloride (Cl-1) transport via diffusion (extracellular to periplasm)
   Chloride [extracellular space] <=> Chloride [periplasm]
   Genes: WP_035569938.1 or WP_051596351.1

11. CO2 transport via diffusion (extracellular to periplasm)
   CO2 [extracellular space] <=> CO2 [periplasm]
   Genes: WP_035569938.1 or WP_051596351.1

12. Cobalt (Co+2) transport via diffusion (extracellular to periplasm)
   Co2+ [extracellular space] <=> Co2+ [periplasm]
   Genes: WP_035569938.1 or WP_051596351.1

13. L-carnitine transport via diffusion (extracellular to periplasm)
   L-Carnitine [extracellular space] <=> L-Carnitine [periplasm]

14. Copper (Cu+2) transport via diffusion (extracellular to periplasm)
   Cu2+ [extracellular space] <=> Cu2+ [periplasm]
   Genes: WP_035569938.1 or WP_051596351.1

15. Copper (Cu+1) transport via diffusion (extracellular to periplasm)
   Cu+ [extracellular space] <=> Cu+ [periplasm]
   Genes: WP_035569938.1 or WP_051596351.1

16. L-cysteine transport via diffusion (extracellular to periplasm)
   L-Cysteine [extracellular space] <=> L-Cysteine [periplasm]

17. Decanoate transport via diffusion (extracellular to periplasm)
   Decanoate (n-C10:0) [extracellular space] <=> Decanoate (n-C10:0) [periplasm]

18. Ethanol transport via diffusion (extracellular to periplasm)
   Ethanol [extracellular space] <=> Ethanol [periplasm]
   Genes: WP_035569938.1 or WP_051596351.1

19. Formaldehyde transport via diffusion (extracellular to periplasm)
   Formaldehyde [extracellular space] <=> Formaldehyde [periplasm]

20. Iron (II) transport via diffusion (extracellular to periplasm)
   Fe2+ [extracellular space] <=> Fe2+ [periplasm]
   Genes: WP_035569938.1 or WP_051596351.1

21. Iron (III) transport via diffusion (extracellular to periplasm)
   Fe3+ [extracellular space] <=> Fe3+ [periplasm]
   Genes: WP_035569938.1 or WP_051596351.1

22. Formamide transport via diffusion extracellular to periplasm
   Formamide [extracellular space] <=> Formamide [periplasm]

23. Formate transport via diffusion (extracellular to periplasm)
   Formate [extracellular space] <=> Formate [periplasm]
   Genes: WP_035569938.1 or WP_051596351.1

24. D-fructose transport via diffusion (extracellular to periplasm)
   D-Fructose [extracellular space] <=> D-Fructose [periplasm]

25. Glycero-3-phosphocholine transport via diffusion (extracellular to periplasm)
   Sn-Glycero-3-phosphocholine [extracellular space] <=> Sn-Glycero-3-phosphocholine [periplasm]

26. Beta D-galactose transport via diffusion (extracellular to periplasm)
   Beta D-Galactose [extracellular space] <=> Beta D-Galactose [periplasm]

27. D-galactose transport via diffusion (extracellular to periplasm)
   D-Galactose [extracellular space] <=> D-Galactose [periplasm]

28. D-galacturonate transport via diffusion (extracellular to periplasm)
   D-Galacturonate [extracellular space] <=> D-Galacturonate [periplasm]
   Genes: WP_035569938.1 or WP_051596351.1

29. D-gluconate transport via diffusion (extracellular to periplasm)
   D-Gluconate [extracellular space] <=> D-Gluconate [periplasm]

30. D-glucuronat transport via diffusion (extracellular to periplasm)
   D-Glucuronate [extracellular space] <=> D-Glucuronate [periplasm]
   Genes: WP_035569938.1 or WP_051596351.1

31. Glycerol transport via diffusion (extracellular to periplasm)
   Glycerol [extracellular space] <=> Glycerol [periplasm]
   Genes: WP_035569938.1 or WP_051596351.1

32. H2O transport via diffusion (extracellular to periplasm)
   H2O [extracellular space] <=> H2O [periplasm]
   Genes: WP_035569938.1 or WP_051595955.1 or WP_051596351.1 (can also be spontaneous)

33. Hydrogen transport via diffusion (extracellular to periplasm)
   H2 [extracellular space] <=> H2 [periplasm]
   Genes: WP_035569938.1 or WP_051596351.1

34. 3-hydroxycinnamic acid transport via diffusion (extracellular to periplasm)
   3-hydroxycinnamic acid [extracellular space] <=> 3-hydroxycinnamic acid [periplasm]

35. 3-(3-hydroxyphenyl)propionate transport via diffusion (extracellular to periplasm)
   3-(3-hydroxy-phenyl)propionate [extracellular space] <=> 3-(3-hydroxy-phenyl)propionate [periplasm]

36. Proton transport via diffusion (extracellular to periplasm)
   H+ [extracellular space] <=> H+ [periplasm]
   Genes: WP_035569938.1 or WP_051596351.1

37. Hypoxanthine transport via diffusion (extracellular to periplasm)
   Hypoxanthine [extracellular space] <=> Hypoxanthine [periplasm]
   Genes: WP_035569938.1 or WP_051596351.1

38. L-isoleucine transport via diffusion (extracellular to periplasm)
   L-Isoleucine [extracellular space] <=> L-Isoleucine [periplasm]
   Genes: WP_035569938.1 or WP_051596351.1

39. Potassium transport via diffusion (extracellular to periplasm)
   Potassium [extracellular space] <=> Potassium [periplasm]
   Genes: WP_035569938.1 or WP_051596351.1

40. L-leucine transport via diffusion (extracellular to periplasm)
   L-Leucine [extracellular space] <=> L-Leucine [periplasm]
   Genes: WP_035569938.1 or WP_051596351.1

41. L-lysine transport via diffusion (extracellular to periplasm)
   L-Lysine [extracellular space] <=> L-Lysine [periplasm]
   Genes: WP_035569938.1 or WP_051596351.1

42. Methanol transport via diffusion (extracellular to periplasm)
   Methanol [extracellular space] <=> Methanol [periplasm]
   Genes: WP_035569938.1 or WP_051596351.1

43. Magnesium (Mg+2) transport via diffusion (extracellular to periplasm)
   Magnesium [extracellular space] <=> Magnesium [periplasm]
   Genes: WP_035569938.1 or WP_051596351.1

44. Manganese (Mn+2) transport via diffusion (extracellular to periplasm)
   Mn2+ [extracellular space] <=> Mn2+ [periplasm]
   Genes: WP_035569938.1 or WP_051596351.1

45. Sodium transport via diffusion (extracellular to periplasm)
   Sodium [extracellular space] <=> Sodium [periplasm]
   Genes: WP_035569938.1 or WP_051596351.1

46. Ammonia transport via diffusion (extracellular to periplasm)
   Ammonium [extracellular space] <=> Ammonium [periplasm]
   Genes: WP_035569938.1 or WP_051596351.1 (can also be spontaneous)

47. Nickel transport via diffusion (extracellular to periplasm)
   Nickel [extracellular space] <=> Nickel [periplasm]
   Genes: WP_035569938.1 or WP_051596351.1

48. Nitrite transport via diffusion (extracellular to periplasm)
   Nitrite [extracellular space] <=> Nitrite [periplasm]
   Genes: WP_035569938.1 or WP_051596351.1

49. Nitrate transport via diffusion (extracellular to periplasm)
   Nitrate [extracellular space] <=> Nitrate [periplasm]
   Genes: WP_035569938.1 or WP_051596351.1

50. Octanoate transport via diffusion (extracellular to periplasm)
   Octanoate (n-C8:0) [extracellular space] <=> Octanoate (n-C8:0) [periplasm]

51. Phosphate transport via diffusion (extracellular to periplasm)
   Phosphate [extracellular space] <=> Phosphate [periplasm]
   Genes: WP_035569938.1 or WP_051596351.1

52. Propionate transport via diffusion
   Propionate (n-C3:0) [extracellular space] <=> Propionate (n-C3:0) [periplasm]
   Genes: WP_035569938.1 or WP_051596351.1

53. L-Prolinylglycine transport via diffusion (extracellular to periplasm)
   L-Prolinylglycine [extracellular space] <=> L-Prolinylglycine [periplasm]

54. Pyruvate transport via diffusion (extracellular to periplasm)
   Pyruvate [extracellular space] <=> Pyruvate [periplasm]
   Genes: WP_035569938.1 or WP_051596351.1

55. Sulfate transport via diffusion (extracellular to periplasm)
   Sulfate [extracellular space] <=> Sulfate [periplasm]
   Genes: WP_035569938.1 or WP_051596351.1

56. D-tartrate transport via diffusion (extracellular to periplasm)
   D-tartrate [extracellular space] <=> D-tartrate [periplasm]

57. Taurine transport via diffusion (extracellular to periplasm)
   Taurine [extracellular space] <=> Taurine [periplasm]
   Genes: WP_035569938.1 or WP_051596351.1

58. Trehalose transport via diffusion (extracellular to periplasm)
   Trehalose [extracellular space] <=> Trehalose [periplasm]

59. Thiosulfate transport via diffusion (extracellular to periplasm)
   Thiosulfate [extracellular space] <=> Thiosulfate [periplasm]
   Genes: WP_035569938.1 or WP_051596351.1

60. L-valine transport via diffusion (extracellular to periplasm)
   L-Valine [extracellular space] <=> L-Valine [periplasm]
   Genes: WP_035569938.1 or WP_051596351.1

61. Zinc (Zn+2) transport via diffusion (extracellular to periplasm)
   Zinc [extracellular space] <=> Zinc [periplasm]
   Genes: WP_035569938.1 or WP_051596351.1

Genes: WP_035569938.1, WP_051596351.1, WP_051595955.1